MapMan bin: Photosynthesis > photophosphorylation > photosystem II > assembly > chaperone-like assembly factor (SCO2/CYO1)
Species: Erigeron canadensis
Database: MapMan bin assignment (PLAZA 5.0)
Identifier: 1.1.1.3.16
Parent bin: Photosynthesis > photophosphorylation > photosystem II > assembly

Genes assigned to this bin (2):
- ECA240G0576
- ECA240G1411
